One subsystem of Gut microbiome atlas model msp_1024, a genome-scale metabolic model of uncultured Selenomonadales bacterium RUG048 (metagenomic species pangenome msp_1024): 6 reactions.
The model file names no subsystems; reactions are grouped by the subsystem or pathway that their identifiers have in BiGG, VMH, KEGG or MetaCyc, so a group may be only a fragment of its pathway.

- H2O + NADP + 2,5-Dioxopentanoate => NADPH + 2-Oxoglutarate + 2 H+ in the cytosol. 2,5-dioxopentanoate:NADP+ 5-oxidoreductase (EC 1.2.1.26), no gene assigned.
- UTP + Glucose-1-phosphate <=> PPi + UDP-glucose in the cytosol. UTP:alpha-D-glucose-1-phosphate uridylyltransferase (EC 2.7.7.9), no gene assigned.
- D-Altronate => H2O + 2-keto-3-deoxygluconate in the cytosol. D-Altronate hydro-lyase (EC 4.2.1.7), no gene assigned.
- NAD + D-Altronate <=> NADH + H+ + D-Tagaturonate in the cytosol. D-Altronate:NAD+ 3-oxidoreductase (EC 1.1.1.58), no gene assigned.
- L-ribulose-5-phosphate <=> D-Xylulose5-phosphate in the cytosol. L-ribulose-5-phosphate 4-epimerase (EC 5.1.3.4), no gene assigned.
- H2O + Digalacturonate => 2 D-Galacturonate in the cytosol. rxn05122 (EC 3.2.1.67), no gene assigned.

Subsystem: Pentose and glucuronate interconversions